Protein biosynthesis > ribosome biogenesis > rRNA biosynthesis
Ceratophyllum demersum, MapMan bin assignment (PLAZA 5.0)

Identifier: 17.1.1
Parent bin: Protein biosynthesis > ribosome biogenesis
Child terms with annotated genes: Protein biosynthesis > ribosome biogenesis > rRNA biosynthesis > rRNA transcription (8); Protein biosynthesis > ribosome biogenesis > rRNA biosynthesis > post-transcriptional rRNA modification (17); Protein biosynthesis > ribosome biogenesis > rRNA biosynthesis > rRNA processing factor (APUM23) (1); Protein biosynthesis > ribosome biogenesis > rRNA biosynthesis > rRNA processing factor (IRP1) (2); Protein biosynthesis > ribosome biogenesis > rRNA biosynthesis > rRNA processing factor (RRP1) (2); Protein biosynthesis > ribosome biogenesis > rRNA biosynthesis > RNA endonuclease (FCF1) (2); Protein biosynthesis > ribosome biogenesis > rRNA biosynthesis > ITS1 rRNA removal (6); Protein biosynthesis > ribosome biogenesis > rRNA biosynthesis > ITS2 rRNA removal (6)

Protein biosynthesis > ribosome biogenesis > rRNA biosynthesis > rRNA transcription (8):
- CDE12G0003
- CDE02G3188
- CDE02G0625
- CDE06G2067
- CDE01G0413
- CDE07G1463
- CDE06G1960
- CDE05G1740

Protein biosynthesis > ribosome biogenesis > rRNA biosynthesis > post-transcriptional rRNA modification (17):
CDE12G0440 CDE06G0833 CDE02G4059 CDE02G1601 CDE05G2571 CDE07G1172 CDE05G3541 CDE11G0032 CDE04G2801 CDE06G0359 CDE12G0355 CDE03G0204 CDE04G1039 CDE05G2732 CDE03G0517 CDE02G0135 CDE03G0454

Protein biosynthesis > ribosome biogenesis > rRNA biosynthesis > rRNA processing factor (APUM23) (1):
CDE04G3550

Protein biosynthesis > ribosome biogenesis > rRNA biosynthesis > rRNA processing factor (IRP1) (2):
CDE05G2788, CDE05G3121

Protein biosynthesis > ribosome biogenesis > rRNA biosynthesis > rRNA processing factor (RRP1) (2):
- CDE05G3054
- CDE05G2659

Protein biosynthesis > ribosome biogenesis > rRNA biosynthesis > RNA endonuclease (FCF1) (2):
- CDE05G0403
- CDE11G0794

Protein biosynthesis > ribosome biogenesis > rRNA biosynthesis > ITS1 rRNA removal (6):
- CDE01G0172
- CDE04G2177
- CDE04G2432
- CDE05G1698
- CDE06G0591
- CDE07G1591

Protein biosynthesis > ribosome biogenesis > rRNA biosynthesis > ITS2 rRNA removal (6):
CDE02G0409 CDE02G1640 CDE04G1157 CDE07G1900 CDE09G0311 CDE09G1302
